A KEGG organism pathway
Organism: Alistipes senegalensis (Prokaryotes > Bacteria > Bacteroidota > Alistipes)
The steps and any description are KEGG's general ones. This genome's genes are matched to them by orthology.
Only part of this genome's gene assignments is listed here.

[Reaction sequence 1 (genes listed for only part of it)]
1) L-Methionine => S-Adenosyl-L-methionine. Orthophosphate + Diphosphate + S-Adenosyl-L-methionine <=> ATP + L-Methionine + H2O (R00177, EC 2.5.1.6). Catalysed by S-adenosylmethionine synthetase: metK (NQ519_10085).
2) S-Adenosyl-L-methionine => S-Adenosyl-L-homocysteine. Reaction R04858.
3) S-Adenosyl-L-homocysteine => L-Homocysteine. S-Adenosyl-L-homocysteine + H2O <=> Adenosine + L-Homocysteine (R00192, EC 3.13.2.1). Catalysed by adenosylhomocysteinase: ahcY (NQ519_02140).
4) L-Serine + L-Homocysteine => L-Cystathionine. Reaction R01290.

[Further reactions]
- 5,10-Methylenetetrahydrofolate <=> 5,10-Methenyltetrahydrofolate. 5,10-Methylenetetrahydrofolate + NADP+ <=> 5,10-Methenyltetrahydrofolate + NADPH (R01220, EC 1.5.1.5). Catalysed by methylenetetrahydrofolate dehydrogenase (NADP+) / methenyltetrahydrofolate cyclohydrolase: folD (NQ519_02510).
- 5,10-Methenyltetrahydrofolate <=> 10-Formyltetrahydrofolate. 5,10-Methenyltetrahydrofolate + H2O <=> 10-Formyltetrahydrofolate + H+ (R01655, EC 3.5.4.9). Catalysed by methylenetetrahydrofolate dehydrogenase (NADP+) / methenyltetrahydrofolate cyclohydrolase: folD.
- 5-Methyltetrahydrofolate <=> Tetrahydrofolate. 5-Methyltetrahydrofolate + L-Homocysteine <=> Tetrahydrofolate + L-Methionine (R00946, EC 2.1.1.13). Catalysed by 5-methyltetrahydrofolate--homocysteine methyltransferase: metH (NQ519_10055).
- Tetrahydrofolate <=> 5,10-Methylenetetrahydrofolate. [Protein]-S8-aminomethyldihydrolipoyllysine + Tetrahydrofolate <=> Dihydrolipoylprotein + 5,10-Methylenetetrahydrofolate + Ammonia (R04125, EC 2.1.2.10). Catalysed by glycine cleavage system T protein (aminomethyltransferase): gcvT (NQ519_04235).
- 5,10-Methylenetetrahydrofolate <=> Dihydrofolate. dUMP + 5,10-Methylenetetrahydrofolate <=> Dihydrofolate + dTMP (R02101, EC 2.1.1.45). Catalysed by thymidylate synthase: thyA (NQ519_03375).
- 5,10-Methylenetetrahydrofolate => 5-Methyltetrahydrofolate. 5-Methyltetrahydrofolate + NAD+ <=> 5,10-Methylenetetrahydrofolate + NADH + H+ (R07168, EC 1.5.1.54). Catalysed by methylenetetrahydrofolate reductase (NADH): metF (NQ519_10050).
- 5,10-Methenyltetrahydrofolate => Folinic acid. Folinic acid <=> 5,10-Methenyltetrahydrofolate + H2O (R02300, EC 2.1.2.10). Catalysed by glycine cleavage system T protein (aminomethyltransferase): gcvT.
- 5,10-Methenyltetrahydrofolate => Tetrahydrofolate. 5'-Phosphoribosylglycinamide + 5,10-Methenyltetrahydrofolate + H2O <=> 5'-Phosphoribosyl-N-formylglycinamide + Tetrahydrofolate (R04326, EC 2.1.2.2). Catalysed by phosphoribosylglycinamide formyltransferase 1: purN (NQ519_02530).
- 10-Formyltetrahydrofolate <=> Tetrahydrofolate. 10-Formyltetrahydrofolate + 5'-Phosphoribosylglycinamide <=> Tetrahydrofolate + 5'-Phosphoribosyl-N-formylglycinamide (R04325, EC 2.1.2.2). Catalysed by phosphoribosylglycinamide formyltransferase 1: purN.
- 10-Formyltetrahydrofolate <=> Tetrahydrofolate. 10-Formyltetrahydrofolate + 1-(5'-Phosphoribosyl)-5-amino-4-imidazolecarboxamide <=> Tetrahydrofolate + 1-(5'-Phosphoribosyl)-5-formamido-4-imidazolecarboxamide (R04560, EC 2.1.2.3). Catalysed by phosphoribosylaminoimidazolecarboxamide formyltransferase / IMP cyclohydrolase: purH (NQ519_02525).

[Other genes on the map]
- gcvP (NQ519_08720): glycine cleavage system P protein (glycine dehydrogenase) [K00281; EC 1.4.4.2]
- lpdA (NQ519_16115): dihydrolipoyl dehydrogenase [K00382; EC 1.8.1.4]
- gcvH (NQ519_09260): glycine cleavage system H protein [K02437]

The pathway described above: One carbon pool by folate - Alistipes senegalensis
KEGG pathway asen00670
Class: Metabolism > Metabolism of cofactors and vitamins

[Modules complete in this genome]
- Glycine cleavage system (M00621)
